Phospholipid metabolism in Plasmodiophora brassicae

Class: Lipid metabolism. Proteins placed by automatic annotation (unreviewed entries).

Other members. Genes: PBRA_003468 (A0A0G4J8F4)
